Lipid metabolism > glycerolipid biosynthesis > phosphatidate > endoplasmic reticulum phosphatidate biosynthesis > glycerol-3-phosphate acyltransferase (GPAT9)
Setaria italica, MapMan bin assignment (PLAZA 5.0)

Identifier: 5.2.1.2.3
Parent bin: Lipid metabolism > glycerolipid biosynthesis > phosphatidate > endoplasmic reticulum phosphatidate biosynthesis

Genes assigned to this bin (1):
- Seita.2G339000
